Cell Envelope Biosynthesis in Lactobacillus hominis DSM 23910 CRBIP 24 179 type strain CRBIP 24 179
Subsystem of EMBL GEMs Lactobacillus hominis DSM 23910 CRBIP 24 179 type strain CRBIP 24 179, a genome-scale metabolic model of Lactobacillus hominis DSM 23910 CRBIP 24 179 type strain CRBIP 24 179. It holds 47 reactions and 20 genes.
The model file names no subsystems; reactions are grouped by the subsystem or pathway that their identifiers have in BiGG, VMH, KEGG or MetaCyc, so a group may be only a fragment of its pathway.

1. Acyl-[acyl-carrier-protein] synthetase (n-C14:0) (AACPS1), EC 6.2.1.20
   Acyl carrier protein + ATP + Tetradecanoate (n-C14:0) -> AMP + Myristoyl-ACP (n-C14:0ACP) + Diphosphate  (cytosol)

2. Acyl-[acyl-carrier-protein] synthetase  (n-C16:1) (AACPS4)
   Acyl carrier protein + ATP + Hexadecenoate (n-C16:1) -> AMP + Cis-hexadec-9-enoyl-[acyl-carrier protein] (n-C16:1) + Diphosphate  (cytosol)

3. Acyl-[acyl-carrier-protein] synthetase  (n-C18:1) (AACPS5)
   Acyl carrier protein + ATP + Octadecenoate (n-C18:1) -> AMP + Cis-octadec-11-enoyl-[acyl-carrier protein] (n-C18:1) + Diphosphate  (cytosol)

4. Acyl-[acyl-carrier-protein] synthetase  (n-C18:0) (AACPS6), EC 6.2.1.20
   Acyl carrier protein + ATP + Octadecanoate (n-C18:0) -> AMP + Octadecanoyl-ACP (n-C18:0ACP) + Diphosphate  (cytosol)

5. Acyl-[acyl-carrier-protein] synthetase  (n-C12:0) (AACPS7), EC 6.2.1.
   Acyl carrier protein + ATP + Dodecanoate (n-C12:0) -> AMP + Dodecanoyl-ACP (n-C12:0ACP) + Diphosphate  (cytosol)

6. D-alanine-D-alanine ligase (reversible) (ALAALAr), EC 6.3.2.4
   2 D-Alanine + ATP <-> ADP + D-Alanyl-D-alanine + H+ + Phosphate  (cytosol)
   Genes: BN55_RS02705

7. UDP-N-acetylmuramoyl-L-alanyl-D-glutamyl-meso-2,6-diaminopimeloyl-D-alanyl-D-alanine synthetase (UGMDDS), EC 6.3.2.10
   D-Alanyl-D-alanine + ATP + UDP-N-acetylmuramoyl-L-alanyl-D-gamma-glutamyl-meso-2,6-diaminopimelate -> ADP + H+ + Phosphate + UDP-N-acetylmuramoyl-L-alanyl-D-glutamyl-meso-2,6-diaminopimeloyl-D-alanyl-D-alanine  (cytosol)
   Genes: BN55_RS01985

8. Phospho-N-acetylmuramoyl-pentapeptide-transferase (meso-2,6-diaminopimelate) (PAPPT3), EC 2.7.8.13
   Undecaprenyl phosphate + UDP-N-acetylmuramoyl-L-alanyl-D-glutamyl-meso-2,6-diaminopimeloyl-D-alanyl-D-alanine -> Undecaprenyl-diphospho-N-acetylmuramoyl-L-alanyl-D-glutamyl-meso-2,6-diaminopimeloyl-D-alanyl-D-alanine + UMP  (cytosol)
   Genes: mraY

9. UDP-N-acetylglucosamine-N-acetylmuramyl-(pentapeptide)pyrophosphoryl-undecaprenol N-acetylglucosamine transferase (UAGPT3), EC 2.4.1.227
   UDP-N-acetyl-D-glucosamine + Undecaprenyl-diphospho-N-acetylmuramoyl-L-alanyl-D-glutamyl-meso-2,6-diaminopimeloyl-D-alanyl-D-alanine -> H+ + Undecaprenyl-diphospho-N-acetylmuramoyl-(N-acetylglucosamine)-L-ala-D-glu-meso-2,6-diaminopimeloyl-D-ala-D-ala + UDP  (cytosol)
   Genes: murG

10. PBP substrate translocator (UAAGMDt)
   Undecaprenyl-diphospho-N-acetylmuramoyl-(N-acetylglucosamine)-L-ala-D-glu-meso-2,6-diaminopimeloyl-D-ala-D-ala [cytosol] <-> Undecaprenyl-diphospho-N-acetylmuramoyl-(N-acetylglucosamine)-L-ala-D-glu-meso-2,6-diaminopimeloyl-D-ala-D-ala [extracellular space]

11. Murein polymerizing transglycosylase 2 (three linked units) (MPTG2ex)
   Two linked disacharide pentapeptide murein units (uncrosslinked, middle of chain) + Undecaprenyl-diphospho-N-acetylmuramoyl-(N-acetylglucosamine)-L-ala-D-glu-meso-2,6-diaminopimeloyl-D-ala-D-ala -> H+ + Three linked disacharide pentapeptide murein units (uncrosslinked, middle of chain) + Undecaprenyl diphosphate  (extracellular space)
   Genes: WP_008470639.1

12. Murein crosslinking transpeptidase 1A:(A2pm->D-ala) (periplasm) (MCTP2Aex)
   Three linked disacharide pentapeptide murein units (uncrosslinked, middle of chain) -> 2 D-Alanine + Three disacharide linked murein units (pentapeptide crosslinked tetrapeptide (A2pm->D-ala) tetrapeptide corsslinked tetrapeptide (A2pm->D-ala)) (middle of chain)  (extracellular space)
   Genes: WP_008470639.1

13. Murein polymerizing transglycosylase (MPTGex)
   2 Undecaprenyl-diphospho-N-acetylmuramoyl-(N-acetylglucosamine)-L-ala-D-glu-meso-2,6-diaminopimeloyl-D-ala-D-ala -> 2 H+ + Two linked disacharide pentapeptide murein units (uncrosslinked, middle of chain) + 2 Undecaprenyl diphosphate  (extracellular space)
   Genes: WP_008470639.1

14. Murein crosslinking transpeptidase 1A:(A2pm->D-ala) (periplasm) (MCTP1Aex)
   Two linked disacharide pentapeptide murein units (uncrosslinked, middle of chain) -> D-Alanine + Two disacharide linked murein units, pentapeptide crosslinked tetrapeptide (A2pm->D-ala) (middle of chain)  (extracellular space)
   Genes: WP_008470639.1

15. Murein crosslinking transpeptidase 1B:(A2pm->A2pm) (periplasm) (MCTP1Bex)
   Two linked disacharide pentapeptide murein units (uncrosslinked, middle of chain) -> D-Alanyl-D-alanine + Two disacharide linked murein units, pentapeptide corsslinked tripeptide (A2pm->A2pm) (middle of chain)  (extracellular space)
   Genes: WP_008470639.1

16. Fatty-acid-CoA thioesterase (hexadecanoate) (FACOAE160), EC 3.1.2.22
   H2O + Palmitoyl-CoA (n-C16:0CoA) -> CoA + H+ + Hexadecanoate (n-C16:0)  (cytosol)

17. Acyl-[acyl-carrier-protein] synthetase  (n-C16:0) (AACPS3), EC 6.2.1.20
   Acyl carrier protein + ATP + Hexadecanoate (n-C16:0) -> AMP + Palmitoyl-ACP (n-C16:0ACP) + Diphosphate  (cytosol)

18. Fatty-acid-CoA ligase (tetradecenoate transport via vectoral Co-A coupling) (FACOAL141t2pp)
   ATP [cytosol] + CoA [cytosol] + H+ [periplasm] + Tetradecenoate (n-C14:1) [periplasm] -> AMP [cytosol] + H+ [cytosol] + Diphosphate [cytosol] + Tetradecenoyl-CoA (n-C14:1CoA) [cytosol]

19. Fatty-acid-CoA thioesterase (tetradecenoate) (FACOAE141)
   H2O + Tetradecenoyl-CoA (n-C14:1CoA) -> CoA + H+ + Tetradecenoate (n-C14:1)  (cytosol)

20. Fatty-acid-CoA ligase (hexadecenoate transport via vectoral Co-A coupling) (FACOAL161t2pp)
   ATP [cytosol] + CoA [cytosol] + H+ [periplasm] + Hexadecenoate (n-C16:1) [periplasm] -> AMP [cytosol] + H+ [cytosol] + Hexadecenoyl-CoA (n-C16:1CoA) [cytosol] + Diphosphate [cytosol]

21. Glucosamine-1-phosphate N-acetyltransferase (G1PACT), EC 2.3.1.157
   Acetyl-CoA + D-Glucosamine 1-phosphate -> N-Acetyl-D-glucosamine 1-phosphate + CoA + H+  (cytosol)
   Genes: glmU

22. UDP-N-acetylglucosamine diphosphorylase (UAGDP), EC 2.7.7.23
   N-Acetyl-D-glucosamine 1-phosphate + H+ + UTP -> Diphosphate + UDP-N-acetyl-D-glucosamine  (cytosol)
   Genes: glmU

23. UDP-N-acetylglucosamine 1-carboxyvinyltransferase (UAGCVT), EC 2.5.1.7
   Phosphoenolpyruvate + UDP-N-acetyl-D-glucosamine -> Phosphate + UDP-N-acetyl-3-O-(1-carboxyvinyl)-D-glucosamine  (cytosol)
   Genes: BN55_RS02135

24. UDP-N-acetylenolpyruvoylglucosamine reductase (UAPGR), EC 1.3.1.98
   H+ + NADPH + UDP-N-acetyl-3-O-(1-carboxyvinyl)-D-glucosamine -> NADP+ + UDP-N-acetylmuramate  (cytosol)
   Genes: murB

25. UDP-N-acetylmuramoyl-L-alanine synthetase (UAMAS), EC 6.3.2.8
   L-Alanine + ATP + UDP-N-acetylmuramate -> ADP + H+ + Phosphate + UDP-N-acetylmuramoyl-L-alanine  (cytosol)
   Genes: murC

26. UDP-N-acetylmuramoyl-L-alanyl-D-glutamate synthetase (UAMAGS), EC 6.3.2.9
   ATP + D-Glutamate + UDP-N-acetylmuramoyl-L-alanine -> ADP + H+ + Phosphate + UDP-N-acetylmuramoyl-L-alanyl-D-glutamate  (cytosol)
   Genes: murD

27. UDP-N-acetylmuramoyl-L-alanyl-D-glutamyl-meso-2,6-diaminopimelate synthetase (UAAGDS), EC 6.3.2.13
   Meso-2,6-Diaminoheptanedioate + ATP + UDP-N-acetylmuramoyl-L-alanyl-D-glutamate -> ADP + H+ + Phosphate + UDP-N-acetylmuramoyl-L-alanyl-D-gamma-glutamyl-meso-2,6-diaminopimelate  (cytosol)
   Genes: BN55_RS08100 or BN55_RS09100

28. Alpha-D-glucose cytidylyltransferase (G1PCTYT), EC 2.7.7.33
   CTP + D-Glucose 1-phosphate + H+ <-> Diphosphate + CDP-glucose  (cytosol)

29. CDP glucose 4 6 dehydratase (CDPGLC46DH), EC 4.2.1.45
   CDP-glucose -> H2O + CDP-4-dehydro-6-deoxy-D-glucose  (cytosol)

30. CDP 4 dehydro 6 deoxyglucose reductase (CDP4D6DGLCRx)
   H+ + NADH + CDP-4-dehydro-6-deoxy-D-glucose -> H2O + NAD+ + CDP-4-dehydro-3-6-dideoxy-D-glucose  (cytosol)

31. CDP abequose synthase (CDPABEQS)
   H+ + NADH + CDP-4-dehydro-3-6-dideoxy-D-glucose -> NAD+ + CDP-abequose  (cytosol)

32. Abequosyl transferase (UDCPAT)
   CDP-abequose + Undecaprenyl diphosphate galactose-rhamnose-mannose -> CDP + H+ + Undecaprenyl diphosphate galactose-rhamnose-mannose-abequose  (cytosol)

33. O-antigen Acetyl-Transferase (OACT)
   Acetyl-CoA + Undecaprenyl diphosphate galactose-rhamnose-mannose-abequose -> CoA + Undecaprenyl diphosphate galactose-rhamnose-mannose-abequose-acetyl  (cytosol)

34. Glucose-1-phosphate thymidylyltransferase (G1PTT), EC 2.7.7.24
   DTTP + D-Glucose 1-phosphate + H+ -> DTDPglucose + Diphosphate  (cytosol)
   Genes: rfbA

35. DTDPglucose 4,6-dehydratase (TDPGDH), EC 4.2.1.46
   DTDPglucose -> DTDP-4-dehydro-6-deoxy-D-glucose + H2O  (cytosol)
   Genes: rfbB

36. DTDP-4-dehydrorhamnose 3,5-epimerase (TDPDRE), EC 5.1.3.13
   DTDP-4-dehydro-6-deoxy-D-glucose -> DTDP-4-dehydro-6-deoxy-L-mannose  (cytosol)
   Genes: rfbC

37. DTDP-4-dehydrorhamnose reductase (TDPDRR), EC 1.1.1.133
   DTDP-4-dehydro-6-deoxy-L-mannose + H+ + NADPH -> DTDP-L-rhamnose + NADP+  (cytosol)
   Genes: rfbD

38. Rhamnosyl transferase (UDCPRT)
   DTDP-L-rhamnose + Undecaprenyl diphosphate galactose -> DTDP + H+ + Undecaprenyl diphosphate galactose-rhamnose  (cytosol)

39. Mannosyl transferase (UDCPMT)
   GDP-D-mannose + Undecaprenyl diphosphate galactose-rhamnose -> GDP + H+ + Undecaprenyl diphosphate galactose-rhamnose-mannose  (cytosol)

40. UTP-glucose-1-phosphate uridylyltransferase (irreversible) (GALUi), EC 2.7.7.9
   D-Glucose 1-phosphate + H+ + UTP -> Diphosphate + UDPglucose  (cytosol)
   Genes: galU

41. UDPglucose 6-dehydrogenase (UDPGD), EC 1.1.1.22
   H2O + 2 NAD+ + UDPglucose -> 3 H+ + 2 NADH + UDP-D-glucuronate  (cytosol)

42. Glutamine-fructose-6-phosphate transaminase (GF6PTA), EC 2.6.1.16
   D-Fructose 6-phosphate + L-Glutamine -> D-Glucosamine 6-phosphate + L-Glutamate  (cytosol)
   Genes: glmS

43. Phosphoglucosamine mutase (PGAMT), EC 5.4.2.10
   D-Glucosamine 1-phosphate <-> D-Glucosamine 6-phosphate  (cytosol)
   Genes: glmM

44. Glutamate racemase (GLUR), EC 5.1.1.3
   D-Glutamate <-> L-Glutamate  (cytosol)
   Genes: murI

45. Mannose-1-phosphate guanylyltransferase (GDP) (MAN1PT2), EC 2.7.7.22
   GDP + H+ + D-Mannose 1-phosphate -> GDP-D-mannose + Phosphate  (cytosol)

46. Undecaprenyl-diphosphatase (UDCPDP)
   H2O + Undecaprenyl diphosphate -> H+ + Phosphate + Undecaprenyl phosphate  (cytosol)

47. Undecaprenol-phosphate galactosephosphotransferase (UDCPGT)
   2 H+ + Undecaprenyl phosphate + UDPgalactose -> UMP + Undecaprenyl diphosphate galactose  (cytosol)